Organism: Frischella perrara. Proteins placed by automatic annotation (unreviewed entries).

Sub-pathway: UMP from uracil
Step 1 of 1: uracil phosphoribosyltransferase (EC 2.4.2.9). Genes: upp (FPB0191_02335, A0A0A7S3Y8)
  UMP + diphosphate = 5-phospho-alpha-D-ribose 1-diphosphate + uracil [RHEA:13017]

Pathway: UMP biosynthesis via salvage pathway (pyrimidine metabolism) in Frischella perrara.
